Organism: Solanum tuberosum
Source: MapMan bin assignment (Mercator4 v7, UniTato)

Genes assigned to this bin (1):
- Soltu.DM.12G001310

MapMan bin: RNA processing > organelle RNA modification > C-to-U RNA editing > PPR-type RNA editing factor activities > RNA editing factor *(GRS1/EMP9)
Identifier: 15.7.3.3.36
Parent bin: RNA processing > organelle RNA modification > C-to-U RNA editing > PPR-type RNA editing factor activities
